Organism: Cellulomonas persica. Proteins placed by automatic annotation (unreviewed entries).

Sub-pathway: AMP from IMP
Step 1 of 2: adenylosuccinate synthase (EC 6.3.4.4). Genes: purA (CPE01_10250, A0A510URP4)
  IMP + L-aspartate + GTP = N(6)-(1,2-dicarboxyethyl)-AMP + GDP + phosphate + 2 H(+) [RHEA:15753]

Pathway: AMP biosynthesis via de novo pathway (purine metabolism) in Cellulomonas persica.
